Organism: Sulfurimonas sediminis. Proteins placed by automatic annotation (unreviewed entries).

Sub-pathway: glycine from L-serine
Step 1 of 1: glycine hydroxymethyltransferase (EC 2.1.2.1). Genes: glyA (FJR45_07505, A0A7M1B2D4)
  (6R)-5,10-methylene-5,6,7,8-tetrahydrofolate + glycine + H2O = (6S)-5,6,7,8-tetrahydrofolate + L-serine [RHEA:15481]

Pathway: glycine biosynthesis (amino-acid biosynthesis) in Sulfurimonas sediminis.
